phytochromobilin biosynthesis

Organism: Olea europaea var. sylvestris
Source: Oeuropaea_sylvestrisCyc enzyme list, placed on PMN pathways by enzyme name (computationally predicted pathway/genome database)

Reactions in order:
1. protoheme + 3 dioxygen + 6 reduced ferredoxin [iron-sulfur] cluster + 8 H+ => biliverdin-IX-α + Fe2+ + carbon monoxide + 6 oxidized ferredoxin [iron-sulfur] cluster + 3 H2O (EC 1.14.15.20; RXN-17523)
   enzyme: heme oxygenase, encoded by Oeu007501.1, Oeu018470.1, Oeu018472.1, Oeu057257.1
2. biliverdin-IX-α + 2 reduced ferredoxin [iron-sulfur] cluster + 2 H+ => (3Z)-phytochromobilin + 2 oxidized ferredoxin [iron-sulfur] cluster (EC 1.3.7.4; 1.3.7.4-RXN)
   no enzyme is linked to this step in the database
3. (3Z)-phytochromobilin => (3E)-phytochromobilin (EC 5.2.1; RXN-13968)
   no enzyme is linked to this step in the database

Genes (4): Oeu007501.1, Oeu018470.1, Oeu018472.1, Oeu057257.1

Identifier: PWY-7170
Pathway class: Cofactor, Carrier, and Vitamin Biosynthesis
Linked pathways: protoheme -> heme b biosynthesis I (aerobic)
Evidence in the reference record: experimental
References: PMID 16428602

Summary (from the reference record of this pathway):
Phytochromes are photoreceptors that respond to red and far-red light in photosynthetic organisms. Phytochromes are dimeric proteins with each monomer covalently attached with a bilin chromophore [PMID 16387836, 20534495]. The plant bilin chromophore (3E)-phytochromobilin is synthesized from heme in the chloroplast. The assembly of phytochrome occurs in the cytoplasm. The committed step in phytochromobilin biosynthesis is catalyzed by heme oxygenase (HO). Although HOs with other regiospecificities were known from bacteria and insects, the Arabidopsis HOs were shown to only produce biliverdin (BV) IXalpha isomer from heme [PMID 19860740]. BV is subsequently reduced in plants to (3Z)- and (3E)-phytochromobilin [PMID 7744741]. It's not clear whether the isomerization of (3Z) to (3E)-phytochromobilin is enzyme catalyzed or spontaneous. Different BV reductases with unique double bond specificities found in different organisms divert BV to distinct end products, such as bilirubin in mammals, phycocyanobilin and phycoerythrobilin in cyanobacteria and red algae, and phytochromobilin in plants and green algae [PMID 11283349].
